Nitrogen metabolism - Paenarthrobacter sp. GOM3
KEGG pathway pago00910
Organism: Paenarthrobacter sp. GOM3 (Prokaryotes > Bacteria > Actinomycetota > Paenarthrobacter)
Projected from a reference pathway through KEGG orthologs, so not all of it need apply to this organism.
Class: Metabolism > Energy metabolism

[Assimilatory nitrate reduction, nitrate => ammonia (module M00531, partly present)]
Step 1: Nitrate <=> Nitrite. Nitrite + Acceptor + H2O <=> Nitrate + Reduced acceptor (R00798, EC 1.7.99.-). Catalysed by assimilatory nitrate reductase electron transfer subunit: IRJ34_06685; assimilatory nitrate reductase catalytic subunit: IRJ34_06690.
Step 2: Nitrite => Ammonia. Ammonia + 3 NAD+ + 2 H2O <=> Nitrite + 3 NADH + 3 H+ (R00787, EC 1.7.1.15). Catalysed by nitrite reductase (NADH) large subunit: nirB (IRJ34_06650); nitrite reductase (NADH) small subunit: nirD (IRJ34_06655).

[Further reactions]
* Ammonia => L-Glutamine. ATP + L-Glutamate + Ammonia <=> ADP + Orthophosphate + L-Glutamine (R00253, EC 6.3.1.2). Catalysed by glutamine synthetase: glnA (IRJ34_08670), glnA (IRJ34_08715).
* L-Glutamate <=> Ammonia. L-Glutamate + NAD+ + H2O <=> 2-Oxoglutarate + Ammonia + NADH + H+ (R00243, EC 1.4.1.2). Catalysed by glutamate dehydrogenase: IRJ34_13450.
* L-Glutamate <=> Ammonia. L-Glutamate + NADP+ + H2O <=> 2-Oxoglutarate + Ammonia + NADPH + H+ (R00248, EC 1.4.1.13, 1.4.1.4). Catalysed by glutamate dehydrogenase (NADP+): gdhA (IRJ34_16335); glutamate synthase (NADPH) large chain: gltB (IRJ34_09225); glutamate synthase (NADPH) small chain: IRJ34_09230.
* L-Glutamine => L-Glutamate. 2 L-Glutamate + NADP+ <=> L-Glutamine + 2-Oxoglutarate + NADPH + H+ (R00114, EC 1.4.1.13). Catalysed by glutamate synthase (NADPH) large chain: gltB; glutamate synthase (NADPH) small chain: IRJ34_09230.
* CO2 => HCO3-. HCO3- + H+ <=> CO2 + H2O (R10092, EC 4.2.1.1). Catalysed by carbonic anhydrase: IRJ34_06300, IRJ34_16825.
* 2-Nitropropane => Nitrite. Ethylnitronate + Oxygen + Reduced FMN <=> Acetaldehyde + Nitrite + FMN + H2O (R00025, EC 1.13.12.16). Catalysed by nitronate monooxygenase: IRJ34_14180.

[Other genes on the map]
* IRJ34_06695: MFS transporter [K02575]
